# Protein biosynthesis > ribosome biogenesis > small ribosomal subunit (SSU) > SSU proteome

Organism: Spirodela polyrhiza
Source: MapMan bin assignment (PLAZA 5.0)

Protein biosynthesis > ribosome biogenesis > small ribosomal subunit (SSU) > SSU proteome > component RPSa (2):
Spipo20G0008200 Spipo0G0054800

Protein biosynthesis > ribosome biogenesis > small ribosomal subunit (SSU) > SSU proteome > component RPS9 (4):
Spipo0G0059200, Spipo15G0001900, Spipo2G0039100, Spipo4G0022500

Protein biosynthesis > ribosome biogenesis > small ribosomal subunit (SSU) > SSU proteome > component RPS10 (2):
Spipo13G0009000, Spipo4G0113400

Protein biosynthesis > ribosome biogenesis > small ribosomal subunit (SSU) > SSU proteome > component RPS11 (2):
- Spipo5G0018200
- Spipo5G0006300

Protein biosynthesis > ribosome biogenesis > small ribosomal subunit (SSU) > SSU proteome > component RPS12 (2):
Spipo19G0016900, Spipo18G0022300

Protein biosynthesis > ribosome biogenesis > small ribosomal subunit (SSU) > SSU proteome > component RPS13 (1):
- Spipo1G0089400

Protein biosynthesis > ribosome biogenesis > small ribosomal subunit (SSU) > SSU proteome > component RPS14 (2):
Spipo13G0003800, Spipo9G0037500

Protein biosynthesis > ribosome biogenesis > small ribosomal subunit (SSU) > SSU proteome > component RPS15 (2):
- Spipo10G0054900
- Spipo31G0012900

Protein biosynthesis > ribosome biogenesis > small ribosomal subunit (SSU) > SSU proteome > component RPS15a (3):
- Spipo3G0003700
- Spipo8G0038100
- Spipo29G0022100

Protein biosynthesis > ribosome biogenesis > small ribosomal subunit (SSU) > SSU proteome > component RPS16 (3):
- Spipo15G0005100
- Spipo19G0029200
- Spipo20G0033000

Protein biosynthesis > ribosome biogenesis > small ribosomal subunit (SSU) > SSU proteome > component RPS17 (2):
Spipo0G0096400, Spipo13G0004900

Protein biosynthesis > ribosome biogenesis > small ribosomal subunit (SSU) > SSU proteome > component RPS2 (2):
Spipo2G0071400 Spipo3G0098600

Protein biosynthesis > ribosome biogenesis > small ribosomal subunit (SSU) > SSU proteome > component RPS18 (2):
- Spipo11G0011500
- Spipo2G0012400

Protein biosynthesis > ribosome biogenesis > small ribosomal subunit (SSU) > SSU proteome > component RPS19 (2):
Spipo24G0010300, Spipo2G0087900

Protein biosynthesis > ribosome biogenesis > small ribosomal subunit (SSU) > SSU proteome > component RPS20 (2):
Spipo16G0004600, Spipo1G0089000

Protein biosynthesis > ribosome biogenesis > small ribosomal subunit (SSU) > SSU proteome > component RPS21 (2):
- Spipo22G0012600
- Spipo0G0169400

Protein biosynthesis > ribosome biogenesis > small ribosomal subunit (SSU) > SSU proteome > component RPS23 (2):
- Spipo22G0033000
- Spipo6G0067300

Protein biosynthesis > ribosome biogenesis > small ribosomal subunit (SSU) > SSU proteome > component RPS24 (2):
- Spipo18G0006200
- Spipo8G0040700

Protein biosynthesis > ribosome biogenesis > small ribosomal subunit (SSU) > SSU proteome > component RPS25 (2):
Spipo9G0038400, Spipo0G0004400

Protein biosynthesis > ribosome biogenesis > small ribosomal subunit (SSU) > SSU proteome > component RPS26 (2):
Spipo6G0059200, Spipo0G0083900

Protein biosynthesis > ribosome biogenesis > small ribosomal subunit (SSU) > SSU proteome > component RPS27 (3):
- Spipo7G0067800
- Spipo20G0002000
- Spipo13G0040500

Protein biosynthesis > ribosome biogenesis > small ribosomal subunit (SSU) > SSU proteome > component RPS27a (3):
Spipo24G0010900, Spipo27G0009000, Spipo3G0107300

Protein biosynthesis > ribosome biogenesis > small ribosomal subunit (SSU) > SSU proteome > component RPS3 (2):
Spipo11G0007900, Spipo4G0001100

Protein biosynthesis > ribosome biogenesis > small ribosomal subunit (SSU) > SSU proteome > component RPS28 (3):
Spipo16G0051200, Spipo2G0064100, Spipo2G0064200

Protein biosynthesis > ribosome biogenesis > small ribosomal subunit (SSU) > SSU proteome > component RPS29 (2):
Spipo3G0108800, Spipo3G0105200

Protein biosynthesis > ribosome biogenesis > small ribosomal subunit (SSU) > SSU proteome > component RPS30 (2):
- Spipo14G0012800
- Spipo21G0028400

Protein biosynthesis > ribosome biogenesis > small ribosomal subunit (SSU) > SSU proteome > associated component RACK1 (3):
- Spipo0G0168800
- Spipo18G0032000
- Spipo8G0060700

Protein biosynthesis > ribosome biogenesis > small ribosomal subunit (SSU) > SSU proteome > component RPS3a (2):
Spipo2G0099300, Spipo9G0020700

Protein biosynthesis > ribosome biogenesis > small ribosomal subunit (SSU) > SSU proteome > component RPS4 (2):
- Spipo28G0025400
- Spipo10G0001300

Protein biosynthesis > ribosome biogenesis > small ribosomal subunit (SSU) > SSU proteome > component RPS5 (3):
Spipo7G0056100, Spipo31G0013800, Spipo9G0068500

Protein biosynthesis > ribosome biogenesis > small ribosomal subunit (SSU) > SSU proteome > component RPS6 (2):
Spipo2G0045500, Spipo11G0010300

Protein biosynthesis > ribosome biogenesis > small ribosomal subunit (SSU) > SSU proteome > component RPS7 (3):
Spipo14G0057400, Spipo7G0036800, Spipo4G0018500

Protein biosynthesis > ribosome biogenesis > small ribosomal subunit (SSU) > SSU proteome > component RPS8 (1):
- Spipo24G0012200

Identifier: 17.1.3.1
Parent bin: Protein biosynthesis > ribosome biogenesis > small ribosomal subunit (SSU)
Child terms with annotated genes: Protein biosynthesis > ribosome biogenesis > small ribosomal subunit (SSU) > SSU proteome > component RPSa (2); Protein biosynthesis > ribosome biogenesis > small ribosomal subunit (SSU) > SSU proteome > component RPS9 (4); Protein biosynthesis > ribosome biogenesis > small ribosomal subunit (SSU) > SSU proteome > component RPS10 (2); Protein biosynthesis > ribosome biogenesis > small ribosomal subunit (SSU) > SSU proteome > component RPS11 (2); Protein biosynthesis > ribosome biogenesis > small ribosomal subunit (SSU) > SSU proteome > component RPS12 (2); Protein biosynthesis > ribosome biogenesis > small ribosomal subunit (SSU) > SSU proteome > component RPS13 (1); Protein biosynthesis > ribosome biogenesis > small ribosomal subunit (SSU) > SSU proteome > component RPS14 (2); Protein biosynthesis > ribosome biogenesis > small ribosomal subunit (SSU) > SSU proteome > component RPS15 (2); Protein biosynthesis > ribosome biogenesis > small ribosomal subunit (SSU) > SSU proteome > component RPS15a (3); Protein biosynthesis > ribosome biogenesis > small ribosomal subunit (SSU) > SSU proteome > component RPS16 (3); Protein biosynthesis > ribosome biogenesis > small ribosomal subunit (SSU) > SSU proteome > component RPS17 (2); Protein biosynthesis > ribosome biogenesis > small ribosomal subunit (SSU) > SSU proteome > component RPS2 (2); Protein biosynthesis > ribosome biogenesis > small ribosomal subunit (SSU) > SSU proteome > component RPS18 (2); Protein biosynthesis > ribosome biogenesis > small ribosomal subunit (SSU) > SSU proteome > component RPS19 (2); Protein biosynthesis > ribosome biogenesis > small ribosomal subunit (SSU) > SSU proteome > component RPS20 (2); Protein biosynthesis > ribosome biogenesis > small ribosomal subunit (SSU) > SSU proteome > component RPS21 (2); Protein biosynthesis > ribosome biogenesis > small ribosomal subunit (SSU) > SSU proteome > component RPS23 (2); Protein biosynthesis > ribosome biogenesis > small ribosomal subunit (SSU) > SSU proteome > component RPS24 (2); Protein biosynthesis > ribosome biogenesis > small ribosomal subunit (SSU) > SSU proteome > component RPS25 (2); Protein biosynthesis > ribosome biogenesis > small ribosomal subunit (SSU) > SSU proteome > component RPS26 (2); Protein biosynthesis > ribosome biogenesis > small ribosomal subunit (SSU) > SSU proteome > component RPS27 (3); Protein biosynthesis > ribosome biogenesis > small ribosomal subunit (SSU) > SSU proteome > component RPS27a (3); Protein biosynthesis > ribosome biogenesis > small ribosomal subunit (SSU) > SSU proteome > component RPS3 (2); Protein biosynthesis > ribosome biogenesis > small ribosomal subunit (SSU) > SSU proteome > component RPS28 (3); Protein biosynthesis > ribosome biogenesis > small ribosomal subunit (SSU) > SSU proteome > component RPS29 (2); Protein biosynthesis > ribosome biogenesis > small ribosomal subunit (SSU) > SSU proteome > component RPS30 (2); Protein biosynthesis > ribosome biogenesis > small ribosomal subunit (SSU) > SSU proteome > associated component RACK1 (3); Protein biosynthesis > ribosome biogenesis > small ribosomal subunit (SSU) > SSU proteome > component RPS3a (2); Protein biosynthesis > ribosome biogenesis > small ribosomal subunit (SSU) > SSU proteome > component RPS4 (2); Protein biosynthesis > ribosome biogenesis > small ribosomal subunit (SSU) > SSU proteome > component RPS5 (3); Protein biosynthesis > ribosome biogenesis > small ribosomal subunit (SSU) > SSU proteome > component RPS6 (2); Protein biosynthesis > ribosome biogenesis > small ribosomal subunit (SSU) > SSU proteome > component RPS7 (3); Protein biosynthesis > ribosome biogenesis > small ribosomal subunit (SSU) > SSU proteome > component RPS8 (1)
